MapMan bin: RNA homeostasis > mRNA silencing > miRNA pathway > RNA-induced silencing complex (RISC) assembly and export
Species: Solanum tuberosum
Database: MapMan bin assignment (Mercator4 v7, UniTato)
Identifier: 16.5.1.2
Parent bin: RNA homeostasis > mRNA silencing > miRNA pathway
Child terms with annotated genes: RNA homeostasis > mRNA silencing > miRNA pathway > RNA-induced silencing complex (RISC) assembly and export > miRNA recruiting factor *(AGO1/AGO10) (4); 16 > 5 > 1 > 2 > 2 (2); 16 > 5 > 1 > 2 > 3 (1); RNA homeostasis > mRNA silencing > miRNA pathway > RNA-induced silencing complex (RISC) assembly and export > assembly factor *(SAD2/EMA1) (1); 16 > 5 > 1 > 2 > 5 (3); RNA homeostasis > mRNA silencing > miRNA pathway > RNA-induced silencing complex (RISC) assembly and export > regulatory protein *(SUO) (2); RNA homeostasis > mRNA silencing > miRNA pathway > RNA-induced silencing complex (RISC) assembly and export > regulatory protein *(RBV) (1)

RNA homeostasis > mRNA silencing > miRNA pathway > RNA-induced silencing complex (RISC) assembly and export > miRNA recruiting factor *(AGO1/AGO10) (4):
- Soltu.DM.12G024630
- Soltu.DM.06G027550
- Soltu.DM.03G019130
- Soltu.DM.09G025190

16 > 5 > 1 > 2 > 2 (2):
- Soltu.DM.01G047860
- Soltu.DM.02G029240

16 > 5 > 1 > 2 > 3 (1):
Soltu.DM.01G051330

RNA homeostasis > mRNA silencing > miRNA pathway > RNA-induced silencing complex (RISC) assembly and export > assembly factor *(SAD2/EMA1) (1):
Soltu.DM.09G031430

16 > 5 > 1 > 2 > 5 (3):
Soltu.DM.01G026440, Soltu.DM.11G003600, Soltu.DM.05G021380

RNA homeostasis > mRNA silencing > miRNA pathway > RNA-induced silencing complex (RISC) assembly and export > regulatory protein *(SUO) (2):
- Soltu.DM.03G027990
- Soltu.DM.06G026480

RNA homeostasis > mRNA silencing > miRNA pathway > RNA-induced silencing complex (RISC) assembly and export > regulatory protein *(RBV) (1):
- Soltu.DM.11G008610
